Organism: Equus caballus

Receptors in cell-cell communication lists:
1. TNFRSF18: listed by ConnectomeDB2025; inferred from the human pair; PMID 10037686, 10074428
2. TNFRSF4: listed by ConnectomeDB2025; inferred from the human pair; PMID 12134113

Ligand: TNFSF4